# Glycolysis / Gluconeogenesis - Microbulbifer bruguierae
KEGG pathway mbrg00010
Organism: Microbulbifer bruguierae (Prokaryotes > Bacteria > other Gammaproteobacteria > Microbulbifer)
Derived from the reference map by orthology, which does not show that the pathway is active here.
Class: Metabolism > Carbohydrate metabolism

Glycolysis is the process of converting glucose into pyruvate and generating small amounts of ATP (energy) and NADH (reducing power). It is a central pathway that produces important precursor metabolites: six-carbon compounds of glucose-6P and fructose-6P and three-carbon compounds of glycerone-P, glyceraldehyde-3P, glycerate-3P, phosphoenolpyruvate, and pyruvate. Acetyl-CoA, another important precursor metabolite, is produced by oxidative decarboxylation of pyruvate. When the enzyme genes of this pathway are examined in completely sequenced genomes, the reaction steps of three-carbon compounds from glycerone-P to pyruvate form a conserved core module, which is found in almost all organisms and which sometimes contains operon structures in bacterial genomes. Gluconeogenesis is a synthesis pathway of glucose from noncarbohydrate precursors. It is essentially a reversal of glycolysis with minor variations of alternative paths.

Glycolysis (Embden-Meyerhof pathway), glucose => pyruvate (module M00001, complete in this genome)
Step 1: alpha-D-Glucose => alpha-D-Glucose 6-phosphate. ATP + alpha-D-Glucose <=> ADP + alpha-D-Glucose 6-phosphate (R01786, EC 2.7.1.2). Catalysed by glucokinase: glk (PVT68_09090).
Step 2: alpha-D-Glucose 6-phosphate <=> D-Fructose 6-phosphate (R13199, EC 5.3.1.9). Catalysed by glucose-6-phosphate isomerase: pgi (PVT68_04420).
Step 3: D-Fructose 6-phosphate => D-Fructose 1,6-bisphosphate. ATP + D-Fructose 6-phosphate <=> ADP + D-Fructose 1,6-bisphosphate (R00756, EC 2.7.1.11). Catalysed by 6-phosphofructokinase 2: PVT68_02120; ATP-dependent phosphofructokinase / diphosphate-dependent phosphofructokinase: PVT68_06745.
Step 4: D-Fructose 1,6-bisphosphate <=> Glycerone phosphate + D-Glyceraldehyde 3-phosphate (R01068, EC 4.1.2.13). Catalysed by fructose-bisphosphate aldolase, class II: fba (PVT68_09560).
Step 5: Glycerone phosphate <=> D-Glyceraldehyde 3-phosphate. D-Glyceraldehyde 3-phosphate <=> Glycerone phosphate (R01015, EC 5.3.1.1). Catalysed by triosephosphate isomerase (TIM): tpiA (PVT68_16035).
Step 6: D-Glyceraldehyde 3-phosphate <=> 3-Phospho-D-glyceroyl phosphate. D-Glyceraldehyde 3-phosphate + Orthophosphate + NAD+ <=> 3-Phospho-D-glyceroyl phosphate + NADH + H+ (R01061, EC 1.2.1.12). Catalysed by glyceraldehyde 3-phosphate dehydrogenase (phosphorylating): gap (PVT68_16915), PVT68_02885, gap (PVT68_02115).
Step 7: 3-Phospho-D-glyceroyl phosphate <=> 3-Phospho-D-glycerate. ATP + 3-Phospho-D-glycerate <=> ADP + 3-Phospho-D-glyceroyl phosphate (R01512, EC 2.7.2.3). Catalysed by phosphoglycerate kinase: PVT68_09565.
Step 8: 3-Phospho-D-glycerate <=> 2-Phospho-D-glycerate. 2-Phospho-D-glycerate <=> 3-Phospho-D-glycerate (R01518, EC 5.4.2.12). Catalysed by 2,3-bisphosphoglycerate-independent phosphoglycerate mutase: gpmI (PVT68_12770).
Step 9: 2-Phospho-D-glycerate <=> Phosphoenolpyruvate. 2-Phospho-D-glycerate <=> Phosphoenolpyruvate + H2O (R00658, EC 4.2.1.11). Catalysed by enolase 1/2/3: eno (PVT68_04835).
Step 10: Phosphoenolpyruvate => Pyruvate. ATP + Pyruvate <=> ADP + Phosphoenolpyruvate (R00200, EC 2.7.1.40). Catalysed by pyruvate kinase: pyk (PVT68_16325), pyk (PVT68_16920).

Pyruvate oxidation, pyruvate => acetyl-CoA (module M00307, complete in this genome)
Step 1: Pyruvate + Thiamin diphosphate => 2-(alpha-Hydroxyethyl)thiamine diphosphate. Pyruvate + Thiamin diphosphate <=> 2-(alpha-Hydroxyethyl)thiamine diphosphate + CO2 (R00014, EC 1.2.4.1). Catalysed by pyruvate dehydrogenase E1 component: aceE (PVT68_07055).
Step 2: 2-(alpha-Hydroxyethyl)thiamine diphosphate + Enzyme N6-(lipoyl)lysine <=> [Dihydrolipoyllysine-residue acetyltransferase] S-acetyldihydrolipoyllysine + Thiamin diphosphate (R03270, EC 1.2.4.1). Catalysed by pyruvate dehydrogenase E1 component: aceE.
Step 3: [Dihydrolipoyllysine-residue acetyltransferase] S-acetyldihydrolipoyllysine <=> Acetyl-CoA + Enzyme N6-(dihydrolipoyl)lysine. Acetyl-CoA + Enzyme N6-(dihydrolipoyl)lysine <=> CoA + [Dihydrolipoyllysine-residue acetyltransferase] S-acetyldihydrolipoyllysine (R02569, EC 2.3.1.12). Catalysed by pyruvate dehydrogenase E2 component (dihydrolipoyllysine-residue acetyltransferase): aceF (PVT68_07050).
* Alternative to steps 1-3: Pyruvate => Acetyl-CoA. Pyruvate + CoA + NAD+ <=> Acetyl-CoA + CO2 + NADH + H+ (R00209, EC 1.2.1.104). Catalysed by pyruvate dehydrogenase E1 component: aceE; dihydrolipoyl dehydrogenase: lpdA (PVT68_17385); pyruvate dehydrogenase E2 component (dihydrolipoyllysine-residue acetyltransferase): aceF.
Step 4: Enzyme N6-(dihydrolipoyl)lysine <=> Enzyme N6-(lipoyl)lysine. Enzyme N6-(dihydrolipoyl)lysine + NAD+ <=> Enzyme N6-(lipoyl)lysine + NADH + H+ (R07618, EC 1.8.1.4). Catalysed by dihydrolipoyl dehydrogenase: lpdA.

Further reactions
* Oxaloacetate => Phosphoenolpyruvate. ATP + Oxaloacetate <=> ADP + Phosphoenolpyruvate + CO2 (R00341, EC 4.1.1.49). Catalysed by phosphoenolpyruvate carboxykinase (ATP): PVT68_12425.
* alpha-D-Glucose <=> beta-D-Glucose (R01602, EC 5.1.3.3). Catalysed by aldose 1-epimerase: PVT68_14955.
* beta-D-Glucose => beta-D-Glucose 6-phosphate. ATP + beta-D-Glucose <=> ADP + beta-D-Glucose 6-phosphate (R01600, EC 2.7.1.2). Catalysed by glucokinase: glk.
* alpha-D-Glucose 6-phosphate <=> beta-D-Glucose 6-phosphate (R02739, EC 5.1.3.15, 5.3.1.9). Catalysed by glucose-6-phosphate 1-epimerase: PVT68_06950; glucose-6-phosphate isomerase: pgi.
* alpha-D-Glucose 6-phosphate <=> beta-D-Fructose 6-phosphate (R02740, EC 5.3.1.9). Catalysed by glucose-6-phosphate isomerase: pgi.
* D-Fructose 6-phosphate <=> D-Fructose 1,6-bisphosphate. Diphosphate + D-Fructose 6-phosphate <=> Orthophosphate + D-Fructose 1,6-bisphosphate (R00764, EC 2.7.1.90). Catalysed by ATP-dependent phosphofructokinase / diphosphate-dependent phosphofructokinase: PVT68_06745.
* Pyruvate <=> Phosphoenolpyruvate. ATP + Pyruvate + H2O <=> AMP + Phosphoenolpyruvate + Orthophosphate (R00199, EC 2.7.9.2). Catalysed by pyruvate, water dikinase: ppsA (PVT68_01785), ppsA (PVT68_02145).
* Acetate => Acetyl-CoA. ATP + Acetate + CoA <=> AMP + Diphosphate + Acetyl-CoA (R00235, EC 6.2.1.1). Catalysed by acetyl-CoA synthetase: acs (PVT68_13030), acs (PVT68_17225).
* Acetaldehyde <=> Acetate. Acetaldehyde + NAD+ + H2O <=> Acetate + NADH + H+ (R00710, EC 1.2.1.3). Catalysed by aldehyde dehydrogenase (NAD+): PVT68_05735, PVT68_11140.
* Acetaldehyde <=> Acetate. Acetaldehyde + NADP+ + H2O <=> Acetate + NADPH + H+ (R00711, EC 1.2.1.-). Catalysed by aldehyde dehydrogenase: PVT68_14225.
* Ethanol <=> Acetaldehyde. Ethanol + NADP+ <=> Acetaldehyde + NADPH + H+ (R00746, EC 1.1.1.2). Catalysed by alcohol/geraniol dehydrogenase (NADP+): PVT68_11875; alcohol dehydrogenase (NADP+): PVT68_00995.
* Ethanol <=> Acetaldehyde. Ethanol + NAD+ <=> Acetaldehyde + NADH + H+ (R00754, EC 1.1.1.1). Catalysed by S-(hydroxymethyl)glutathione dehydrogenase / alcohol dehydrogenase: PVT68_15385; alcohol dehydrogenase, propanol-preferring: adhP (PVT68_07085).
* D-Glucose 1-phosphate <=> alpha-D-Glucose 6-phosphate (R00959, EC 5.4.2.2). Catalysed by phosphomannomutase / phosphoglucomutase: PVT68_11940.

Modules complete in this genome
* Glycolysis, core module involving three-carbon compounds (M00002)
* Glycolysis (Embden-Meyerhof pathway), glucose => pyruvate (M00001)
* Pyruvate oxidation, pyruvate => acetyl-CoA (M00307)
